Organism: Marchantia polymorpha
Source: MapMan bin assignment (MapMan store resource 538)

Genes assigned to this bin (1):
- mapoly0133s0015

MapMan bin: Protein modification > acetylation > N-terminal acetylase (NatF/NAA60)
Identifier: 18.2.5
Parent bin: Protein modification > acetylation
